Siroheme biosynthesis in Ancylobacter tetraedralis

Class: Porphyrin-containing compound metabolism. Proteins placed by automatic annotation (unreviewed entries).

Sub-pathway: sirohydrochlorin from precorrin-2
Step 1 of 1: precorrin-2 dehydrogenase (EC 1.3.1.76). Genes: FHS55_003771 (A0A839ZE33)
  precorrin-2 + NAD(+) = sirohydrochlorin + NADH + 2 H(+) [RHEA:15613]
